Neisseria meningitidis M22718

Carbohydrate-active enzymes of this genome, by CAZy family (locus or protein name [GenBank protein]).
Taxonomy ID: 487
Lineage: cellular organisms; Bacteria; Pseudomonadati; Pseudomonadota; Betaproteobacteria; Neisseriales; Neisseriaceae; Neisseria
Glycoside Hydrolases (GH) in 9 proteins; GlycosylTransferases (GT) in 26 proteins; Carbohydrate Esterases (CE) in 1 proteins; Carbohydrate-Binding Modules (CBM) in 3 proteins

GH3
  A6L32_01220 [ANX14625.1]
GH23
  A6L32_07740 [ANX15671.1]
  A6L32_04995 [ANX15235.1]
GH23+CBM50+CBM50
  A6L32_08620 [ANX15819.1]
GH65
  A6L32_05690 [ANX15350.1]
GH102
  A6L32_03670 [ANX15033.1]
GH103
  A6L32_08700 [ANX15835.1]
GH108
  A6L32_09785 [ANX16009.1]
GHnc
  A6L32_02310 [ANX14803.1]
GT2
  A6L32_00715 (fragment) [ANX14540.1]
  A6L32_05105 [ANX15255.1]
  A6L32_00705 (fragment) [ANX14538.1]
  A6L32_06470 [ANX15479.1]
  A6L32_08970 (fragment) [ANX15877.1]
  A6L32_08975 (fragment) [ANX15878.1]
GT4
  A6L32_10855 (fragment) [ANX16498.1]
  A6L32_06465 [ANX15478.1]
  A6L32_02570 [ANX14852.1]
  A6L32_01575 [ANX14683.1]
  A6L32_01590 (fragment) [ANX14685.1]
GT4+GT97
  A6L32_03395 [ANX14989.1]
GT9
  A6L32_03835 [ANX15060.1]
  A6L32_07400 [ANX15615.1]
GT19
  A6L32_02710 [ANX14871.1]
GT25
  A6L32_05120 [ANX15258.1]
  A6L32_05110 [ANX15256.1]
GT28
  A6L32_05885 [ANX15380.1]
GT30
  A6L32_03740 [ANX15044.1]
GT51
  A6L32_05525 [ANX15323.1]
  A6L32_01515 [ANX14671.1]
GT52
  A6L32_10325 [ANX16096.1]
GT104
  A6L32_10240 [ANX16082.1]
GT107+GT107
  A6L32_03355 (fragment) [ANX16322.1]
GT119
  A6L32_05880 [ANX16382.1]
CE11
  A6L32_03720 [ANX15041.1]
CBM50
  A6L32_03195 [ANX14954.1]
CBM50+CBM50
  A6L32_07620 [ANX15651.1]